A KEGG organism pathway
Organism: Saccharolobus solfataricus P2 (Prokaryotes > Archaea > Thermoproteota > Saccharolobus)
The steps and any description are KEGG's general ones. This genome's genes are matched to them by orthology.

Reactions:
  D-Mannose 1-phosphate => GDP-mannose. GTP + D-Mannose 1-phosphate <=> Diphosphate + GDP-mannose (R00885, EC 2.7.7.13). Catalysed by mannose-1-phosphate guanylyltransferase: SSO0317.
  D-Fructose 1,6-bisphosphate => D-Fructose 6-phosphate. D-Fructose 1,6-bisphosphate + H2O <=> D-Fructose 6-phosphate + Orthophosphate (R00762, EC 3.1.3.11). Catalysed by fructose 1,6-bisphosphate aldolase/phosphatase: SSO0286.
  D-Fructose 1,6-bisphosphate <=> D-Glyceraldehyde 3-phosphate. D-Fructose 1,6-bisphosphate <=> Glycerone phosphate + D-Glyceraldehyde 3-phosphate (R01068, EC 4.1.2.13). Catalysed by fructose 1,6-bisphosphate aldolase/phosphatase: SSO0286; fructose-bisphosphate aldolase, class I: SSO3226.
  D-Glyceraldehyde 3-phosphate <=> Glycerone phosphate (R01015, EC 5.3.1.1). Catalysed by triosephosphate isomerase (TIM): tpiA (SSO2592).
  D-Fructose 1-phosphate <=> Glycerone phosphate + D-Glyceraldehyde (R02568, EC 4.1.2.13). Catalysed by fructose 1,6-bisphosphate aldolase/phosphatase: SSO0286; fructose-bisphosphate aldolase, class I: SSO3226.
  L-Rhamnonate => 2-Dehydro-3-deoxy-L-rhamnonate. L-Rhamnonate <=> 2-Dehydro-3-deoxy-L-rhamnonate + H2O (R03774, EC 4.2.1.90). Catalysed by L-rhamnonate dehydratase: SSO1303.
  D-Sorbitol <=> D-Fructose. D-Sorbitol + NAD+ <=> D-Fructose + NADH + H+ (R00875, EC 1.1.1.14). Catalysed by L-iditol 2-dehydrogenase: SSO3237.

Compounds on the reference map, across all species:
D-Fructose 6-phosphate; D-Fructose; GDP-mannose; Glycerone phosphate; D-Glyceraldehyde 3-phosphate; D-Mannose; (S)-Lactate; L-Sorbose; alpha-D-Glucose; D-Mannose 6-phosphate; GDP-L-fucose; D-Fructose 1,6-bisphosphate; Mannitol; (S)-Lactaldehyde; Mannan; L-Rhamnose; D-Glyceraldehyde; D-Mannose 1-phosphate; D-Mannitol 1-phosphate; beta-D-Fructose 2,6-bisphosphate; D-Sorbitol; L-Rhamnulose; GDP-D-mannuronate; L-Fucose; D-Fructose 1-phosphate; Sorbitol 6-phosphate; L-Fuculose 1-phosphate; L-Rhamnulose 1-phosphate; GDP-4-dehydro-6-deoxy-D-mannose; Fructan; D-Allose; L-Fuconate; L-Fuculose; (Alginate)n; L-Rhamnonate; L-Rhamnofuranose; 1,4-beta-D-Mannan; Sorbose 1-phosphate; D-Allose 6-phosphate; GDP-6-deoxy-D-talose; L-Fucose 1-phosphate; L-Rhamnono-1,4-lactone; GDP-6-deoxy-D-mannose; beta-D-Fructose 2-phosphate; 2-Dehydro-3-deoxy-L-fuconate; 2-Dehydro-3-deoxy-L-rhamnonate; (beta-D-Mannuronate)n; Oligouronide with 4-deoxy-alpha-L-erythro-hex-4-enopyranuronosyl group; ADP-mannose; 2-(alpha-D-Mannosyl)-3-phosphoglycerate; 2-O-(alpha-D-Mannosyl)-D-glycerate; L-Fucono-1,5-lactone; D-Allulose 6-phosphate; 2,4-Diketo-3-deoxy-L-fuconate; beta-L-Fucopyranose

The pathway described above: Fructose and mannose metabolism - Saccharolobus solfataricus P2
KEGG pathway sso00051
Class: Metabolism > Carbohydrate metabolism

Modules complete in this genome:
  GDP-Man biosynthesis, Fru-6P => GDP-Man (M01000)

Related pathways:
  Glycolysis / Gluconeogenesis; Galactose metabolism; Ascorbate and aldarate metabolism; Amino sugar and nucleotide sugar metabolism; Pyruvate metabolism
